Pathway: Sulfur relay system - Anolis carolinensis (green anole)
KEGG pathway acs04122
Organism: Anolis carolinensis (green anole) (Eukaryotes > Animals > Reptiles > Squamata)
Derived from the reference map by orthology, which does not show that the pathway is active here.
Class: Genetic Information Processing > Folding, sorting and degradation

Ubiquitin and ubiquitin-like proteins (Ubls) are signalling messengers that control many cellular functions, such as cell proliferation, apoptosis, and DNA repair. It is suggested that Ub-protein modification evolved from prokaryotic sulfurtransfer systems. Molybdenum cofactor (Moco) and thiamin are sulfur-containing cofactors whose biosynthesis includes a key sulfur transfer step that uses unique sulfur carrier proteins, MoaD and ThiS. Ubiquitin, MoaD, and ThiS are all structurally related proteins whose C-termini are activated through adenylation by homologous E1-like enzymes. s2T biosynthesis may share similar chemistry with Moco and thiamin synthesis. In Saccharomyces cerevisiae, Urm1 and Uba4 function as part of a ubl protein conjugation system, though they have sequence homology to bacterial sulfur-transfer enzymes and the ability to function in sulfur transfer.

[Interactions and regulation (reference wiring, genes placed by orthology)]
- nfs1 activates mpst/tst.
- mpst/tst activates mocs3.
- ctu1 activates ctu2.
- nfs1 activates mocs3.
- urm1 activates mocs3.

[Genes]
- mpst (100557170): mercaptopyruvate sulfurtransferase [K01011; EC 2.8.1.1, 2.8.1.2]
- tst (100557496): thiosulfate sulfurtransferase [K01011; EC 2.8.1.1, 2.8.1.2]
- nfs1 (100558868): NFS1, cysteine desulfurase [K04487; EC 2.8.1.7]
- mocs3 (100556402): molybdenum cofactor synthesis 3 [K11996; EC 2.7.7.80, 2.8.1.11]
- urm1 (100553348): ubiquitin related modifier 1 [K12161]
- ctu1 (100557185): cytosolic thiouridylase subunit 1 [K14168; EC 2.7.7.-]
- ctu2 (100555762): cytosolic thiouridylase subunit 2 [K14169]
- mocs2 (103277583): molybdopterin synthase sulfur carrier subunit [K21232]
